AMP biosynthesis via de novo pathway in Candidatus Koribacter versatilis Ellin345

Class: Purine metabolism. Proteins placed by automatic annotation (unreviewed entries).

Sub-pathway: AMP from IMP
Step 2 of 2: adenylosuccinate lyase (EC 4.3.2.2). Genes: Acid345_2952 (Q1IME7)
  N(6)-(1,2-dicarboxyethyl)-AMP = fumarate + AMP [RHEA:16853]
  (2S)-2-[5-amino-1-(5-phospho-beta-D-ribosyl)imidazole-4-carboxamido]succinate = 5-amino-1-(5-phospho-beta-D-ribosyl)imidazole-4-carboxamide + fumarate [RHEA:23920]
